Bostr.15774s0064 targets
Boechera stricta, PlantRegMap

Method: promoter motif matches that lie in conserved elements or pass the FunTFBS conservation filter

Targets with a functional binding site (FunTFBS) (7):
Bostr.13129s0438, Bostr.19424s0991, Bostr.19424s0990, Bostr.13671s0452, Bostr.25570s0023, Bostr.7128s0249, Bostr.19424s0302

Targets with a motif in a conserved element (84):
Bostr.20903s0084, Bostr.19412s0004, Bostr.23794s0837, Bostr.26959s0145, Bostr.29223s0123, Bostr.0697s0129, Bostr.5022s0123, Bostr.13671s0482, Bostr.25993s0433, Bostr.7903s0006, Bostr.18351s0186, Bostr.18351s0276, Bostr.13671s0412, Bostr.26527s0074, Bostr.3640s0070, Bostr.25993s0392, Bostr.0568s0133, Bostr.26833s0610, Bostr.13671s0278, Bostr.18351s0207, Bostr.26527s0025, Bostr.22157s0005, Bostr.30275s0326, Bostr.26959s0383, Bostr.7867s0377,
Bostr.25463s0320, Bostr.26527s0328, Bostr.22252s0084, Bostr.6251s0015, Bostr.0556s0686, Bostr.15697s0313, Bostr.25993s0300, Bostr.6864s0123, Bostr.19424s0562, Bostr.0568s0089, Bostr.15654s0083, Bostr.19424s0762, Bostr.30275s0469, Bostr.0556s0576, Bostr.7365s0015, Bostr.2902s0394, Bostr.27991s0016, Bostr.13129s0374, Bostr.13158s0014, Bostr.26833s0161, Bostr.19427s0023, Bostr.19424s0916, Bostr.29514s0044, Bostr.0568s0023, Bostr.29827s0200,
Bostr.9345s0014, Bostr.29514s0002, Bostr.25219s0446, Bostr.7128s0214, Bostr.30275s0194, Bostr.15654s0044, Bostr.3288s0121, Bostr.27895s0067, Bostr.0568s0035, Bostr.20903s0085, Bostr.12659s0158, Bostr.0597s0001, Bostr.19424s1074, Bostr.0568s0024, Bostr.6251s0119, Bostr.15774s0241, Bostr.26675s0223, Bostr.30275s0397, Bostr.26959s0049, Bostr.19424s0964, Bostr.30275s0246, Bostr.13671s0481, Bostr.2902s0019, Bostr.26833s0861, Bostr.7128s0303,
Bostr.30275s0229, Bostr.5022s0128, Bostr.26959s0016, Bostr.13671s0120, Bostr.3640s0071, Bostr.2983s0127, Bostr.6758s0041, Bostr.7867s0218, Bostr.0556s0243
